IMP biosynthesis via salvage pathway in Shewanella aestuarii

Class: Purine metabolism. Proteins placed by automatic annotation (unreviewed entries).

Sub-pathway: IMP from hypoxanthine
Step 1 of 1: hypoxanthine phosphoribosyltransferase (EC 2.4.2.8). Genes: hpt (HBH39_03555, A0A6G9QGU7)
  GMP + diphosphate = guanine + 5-phospho-alpha-D-ribose 1-diphosphate [RHEA:25424]
  IMP + diphosphate = hypoxanthine + 5-phospho-alpha-D-ribose 1-diphosphate [RHEA:17973]

Sub-pathway: IMP from inosine
Step 1 of 1: inosine kinase (EC 2.7.1.73). Genes: gsk (HBH39_10580, A0A6G9QK86)
  inosine + ATP = IMP + ADP + H(+) [RHEA:21140]
  guanosine + ATP = GMP + ADP + H(+) [RHEA:27710]
